Organism: Mycobacterium liflandii 128FXT. Proteins placed by automatic annotation (unreviewed entries).

Sub-pathway: 5-phospho-alpha-D-ribose 1-diphosphate from D-ribose 5-phosphate (route I)
Step 1 of 1: ribose-phosphate diphosphokinase (EC 2.7.6.1). Genes: prsA (MULP_04684, L7VD73)
  D-ribose 5-phosphate + ATP = 5-phospho-alpha-D-ribose 1-diphosphate + AMP + H(+) [RHEA:15609]

Pathway: 5-phospho-alpha-D-ribose 1-diphosphate biosynthesis (metabolic intermediate biosynthesis) in Mycobacterium liflandii 128FXT.
